Phospholipid metabolism in Streptomyces nitrosporeus

Class: Lipid metabolism. Proteins placed by automatic annotation (unreviewed entries).

Member: CDP-diacylglycerol--glycerol-3-phosphate 1-phosphatidyltransferase (EC 2.7.8.5). Genes: pgsA (CP967_07865, A0A5J6F7I4)
  a CDP-1,2-diacyl-sn-glycerol + sn-glycerol 3-phosphate = a 1,2-diacyl-sn-glycero-3-phospho-(1'-sn-glycero-3'-phosphate) + CMP + H(+) [RHEA:12593]
Other members. Genes: CP967_29650 (A0A5J6FHS2)
